Glycerophospholipid metabolism in Oryzisolibacter propanilivorax

Class: Membrane lipid metabolism. Proteins placed by automatic annotation (unreviewed entries).

Member: glycerol-3-phosphate dehydrogenase [NAD(P)(+)] (EC 1.1.1.94); glycerol-3-phosphate dehydrogenase (NAD(+)) (EC 1.1.1.8). Genes: gpsA (SAMN05428957_103302, A0A1G9RJM7)
  sn-glycerol 3-phosphate + NAD(+) = dihydroxyacetone phosphate + NADH + H(+) [RHEA:11092]
  sn-glycerol 3-phosphate + NADP(+) = dihydroxyacetone phosphate + NADPH + H(+) [RHEA:11096]
